One subsystem of EMBL GEMs Halomonas anticariensis FP35 DSM 16096, a genome-scale metabolic model of Halomonas anticariensis FP35 DSM 16096: 10 reactions and 16 genes.
The model file names no subsystems; reactions are grouped by the subsystem or pathway that their identifiers have in BiGG, VMH, KEGG or MetaCyc, so a group may be only a fragment of its pathway.

reaction | equation | compartment | EC | gene rule | PMID
D-serine dehydrogenase | NADP+ + D-Serine ⇌ 2-Aminomalonate semialdehyde + H+ + NADPH | cytosol | - | WP_016416556.1 | -
L-serine dehydrogenase | NADP+ + L-Serine ⇌ 2-Aminomalonate semialdehyde + H+ + NADPH | cytosol | 1.1.1.276 | WP_016416556.1 or WP_016416970.1 | -
Glycerate kinase | ATP + (R)-Glycerate → D-Glycerate 2-phosphate + ADP + H+ | cytosol | 2.7.1.31 | WP_016418227.1 | -
Phosphoglycerate dehydrogenase | 3-Phospho-D-glycerate + NAD+ → 3-Phosphohydroxypyruvate + H+ + NADH | cytosol | 1.1.1.95 | WP_016418204.1 or WP_016418685.1 or WP_081645918.1 | -
Phosphoserine transaminase | 3-Phosphohydroxypyruvate + L-Glutamate → 2-Oxoglutarate + O-Phospho-L-serine | cytosol | 2.6.1.52 | WP_027947781.1 | -
Phosphoserine phosphatase (L-serine) | H2O + O-Phospho-L-serine → Phosphate + L-Serine | cytosol | 3.1.3.3 | WP_016417929.1 or WP_016417946.1 or WP_016417988.1 | -
Glycine hydroxymethyltransferase, reversible | L-Serine + 5,6,7,8-Tetrahydrofolate ⇌ Glycine + H2O + 5,10-Methylenetetrahydrofolate | cytosol | 2.1.2.1 | WP_016417904.1 | -
Glycine C-acetyltransferase | Acetyl-CoA + Glycine ⇌ L-2-Amino-3-oxobutanoate + CoA | cytosol | 2.3.1.37 | WP_016414779.1 | -
L-serine deaminase | L-Serine → Ammonium + Pyruvate | cytosol | 4.3.1.19 | WP_016416929.1 or WP_016417676.1 or WP_016417818.1 | -
L-threonine dehydrogenase | NAD+ + L-Threonine → L-2-Amino-3-oxobutanoate + H+ + NADH | cytosol | 1.1.1.103 | WP_016414780.1 | -

Genes: WP_016416556.1, WP_016417904.1, WP_016414779.1, WP_016418227.1, WP_016416970.1, WP_016418204.1, WP_016418685.1, WP_081645918.1, WP_027947781.1, WP_016417929.1, WP_016417946.1, WP_016417988.1, WP_016416929.1, WP_016417676.1, WP_016417818.1, WP_016414780.1

Subsystem: Glycine and Serine Metabolism